Organism: Pseudidiomarina sediminum. Proteins placed by automatic annotation (unreviewed entries).

Sub-pathway: glutaryl-CoA from L-lysine
Step 6 of 6: dihydrolipoyllysine-residue succinyltransferase (EC 2.3.1.61). Genes: CWI80_08615 (A0A432Z450)
  N(6)-[(R)-dihydrolipoyl]-L-lysyl-[protein] + succinyl-CoA = N(6)-[(R)-S(8)-succinyldihydrolipoyl]-L-lysyl-[protein] + CoA [RHEA:15213]

Pathway: L-lysine degradation via saccharopine pathway (amino-acid degradation) in Pseudidiomarina sediminum.
